L-methionine biosynthesis via salvage pathway in Salinibacillus xinjiangensis

Class: Amino-acid biosynthesis. Proteins placed by automatic annotation (unreviewed entries).

Sub-pathway: S-methyl-5-thio-alpha-D-ribose 1-phosphate from S-methyl-5'-thioadenosine (hydrolase route)
Step 1 of 2: adenosylhomocysteine nucleosidase (EC 3.2.2.9); methylthioadenosine nucleosidase (EC 3.2.2.16). Genes: mtnN (GH754_10100, A0A6G1X795)
  S-methyl-5'-thioadenosine + H2O = 5-(methylsulfanyl)-D-ribose + adenine [RHEA:13617]
  5'-deoxyadenosine + H2O = 5-deoxy-D-ribose + adenine [RHEA:29859]
  S-adenosyl-L-homocysteine + H2O = S-(5-deoxy-D-ribos-5-yl)-L-homocysteine + adenine [RHEA:17805]
